# Protein modification > targeting peptide maturation > plastid > plastidic signal peptidase (PLSP/TPP)

Organism: Glycine max
Source: MapMan bin assignment (MapMan store resource 533)

Genes assigned to this bin (5):
- LOC100306121 (chloroplast processing peptidase-like)
- LOC100785296 (chloroplast processing peptidase)
- LOC100802457 (thylakoidal processing peptidase 1, chloroplastic)
- LOC100815810 (chloroplast processing peptidase)
- LOC100817525 (probable thylakoidal processing peptidase 2, chloroplastic)

Identifier: 18.11.3.4
Parent bin: Protein modification > targeting peptide maturation > plastid
